Solute transport > carrier-mediated transport
Carica papaya, MapMan bin assignment (PLAZA 5.0)

Identifier: 24.2
Parent bin: Solute transport
Child terms with annotated genes: Solute transport > carrier-mediated transport > DMT superfamily (98); Solute transport > carrier-mediated transport > OPT family (19); Solute transport > carrier-mediated transport > ZIP family (14); Solute transport > carrier-mediated transport > VIT family (6); Solute transport > carrier-mediated transport > solute transporter (MTCC) (58); Solute transport > carrier-mediated transport > maltose transporter (MEX) (1); Solute transport > carrier-mediated transport > anion channel / anion:proton antiporter (CLC) (7); Solute transport > carrier-mediated transport > nucleoside transporter (ENT) (4); Solute transport > carrier-mediated transport > phosphate transporter (PHT2) (1); Solute transport > carrier-mediated transport > glycerate:glycolate transporter (PLGG1) (1); Solute transport > carrier-mediated transport > potassium/sodium cation transporter (HKT) (2); Solute transport > carrier-mediated transport > MFS superfamily (168); Solute transport > carrier-mediated transport > manganese/calcium cation transporter (BICAT) (4); Solute transport > carrier-mediated transport > fatty acid transporter (FAX) (1); Solute transport > carrier-mediated transport > MPC pyruvate carrier complex (2); Solute transport > carrier-mediated transport > plastidial nitrite transporter (NITR2) (1); Solute transport > carrier-mediated transport > plastidial iron permease (PIC1) (1); Solute transport > carrier-mediated transport > choline transporter (CHER/CTL1) (1); Solute transport > carrier-mediated transport > APC superfamily (109); Solute transport > carrier-mediated transport > MOP superfamily (43); Solute transport > carrier-mediated transport > BART superfamily (17); Solute transport > carrier-mediated transport > TOC superfamily (20); Solute transport > carrier-mediated transport > IT superfamily (11); Solute transport > carrier-mediated transport > CPA superfamily (34); Solute transport > carrier-mediated transport > CDF superfamily (24)

Solute transport > carrier-mediated transport > DMT superfamily (98):
Cpa.g.sc1.116, Cpa.g.sc92.63, Cpa.g.sc7.160, Cpa.g.sc1.122, Cpa.g.sc108.30, Cpa.g.sc29.164, Cpa.g.sc1210.3, Cpa.g.sc36.47, Cpa.g.sc258.4, Cpa.g.sc83.33, Cpa.g.sc1556.3, Cpa.g.sc183.26, Cpa.g.sc36.193, Cpa.g.sc44.79, Cpa.g.sc127.40, Cpa.g.sc19.229, Cpa.g.sc14.217, Cpa.g.sc36.48, Cpa.g.sc62.62, Cpa.g.sc72.22, Cpa.g.sc14.216, Cpa.g.sc1109.2, Cpa.g.sc258.7, Cpa.g.sc286.2, Cpa.g.sc77.67,
Cpa.g.sc36.195, Cpa.g.sc3.174, Cpa.g.sc5.43, Cpa.g.sc3.172, Cpa.g.sc127.41, Cpa.g.sc277.17, Cpa.g.sc26.85, Cpa.g.sc14.246, Cpa.g.c31884.1, Cpa.g.sc23.39, Cpa.g.sc279.3, Cpa.g.sc2.42, Cpa.g.sc27.1, Cpa.g.sc36.197, Cpa.g.sc36.196, Cpa.g.sc37.184, Cpa.g.sc77.101, Cpa.g.sc108.21, Cpa.g.sc77.68, Cpa.g.sc29.8, Cpa.g.sc36.198, Cpa.g.sc2.39, Cpa.g.sc46.34, Cpa.g.sc999.4, Cpa.g.sc77.66,
Cpa.g.sc258.6, Cpa.g.sc46.150, Cpa.g.sc42.159, Cpa.g.sc7.228, Cpa.g.sc252.18, Cpa.g.sc1.359, Cpa.g.sc73.75, Cpa.g.sc14.218, Cpa.g.sc8.163, Cpa.g.sc36.46, Cpa.g.c28770.3, Cpa.g.sc6.193, Cpa.g.sc112.82, Cpa.g.sc1046.1, Cpa.g.sc112.45, Cpa.g.sc518.1, Cpa.g.sc71.26, Cpa.g.sc29.50, Cpa.g.sc97.45, Cpa.g.sc342.1, Cpa.g.sc163.29, Cpa.g.sc19.275, Cpa.g.sc70.39, Cpa.g.sc48.198, Cpa.g.sc30.69,
Cpa.g.sc2.302, Cpa.g.sc217.5, Cpa.g.sc76.37, Cpa.g.sc75.40, Cpa.g.sc71.42, Cpa.g.sc301.7, Cpa.g.sc66.52, Cpa.g.sc193.22, Cpa.g.sc14.215, Cpa.g.sc36.58, Cpa.g.sc187.2, Cpa.g.sc146.29, Cpa.g.sc37.71, Cpa.g.sc36.194, Cpa.g.sc157.58, Cpa.g.sc1440.1, Cpa.g.sc4.128, Cpa.g.sc36.84, Cpa.g.sc198.20, Cpa.g.sc148.41, Cpa.g.sc75.83, Cpa.g.sc77.70, Cpa.g.sc3.173

Solute transport > carrier-mediated transport > OPT family (19):
- Cpa.g.c29408.2
- Cpa.g.c33436.2
- Cpa.g.sc108.9
- Cpa.g.sc12.128
- Cpa.g.sc1376.2
- Cpa.g.sc168.10
- Cpa.g.sc175.11
- Cpa.g.sc175.13
- Cpa.g.sc177.7
- Cpa.g.sc177.8
- Cpa.g.sc27.214
- Cpa.g.sc27.237
- Cpa.g.sc3.121
- Cpa.g.sc3.127
- Cpa.g.sc52.20
- Cpa.g.sc52.21
- Cpa.g.sc52.22
- Cpa.g.sc6.267
- Cpa.g.sc70.119

Solute transport > carrier-mediated transport > ZIP family (14):
Cpa.g.sc0.76 Cpa.g.sc135.37 Cpa.g.sc2.423 Cpa.g.sc30.115 Cpa.g.sc307.1 Cpa.g.sc326.1 Cpa.g.sc326.2 Cpa.g.sc53.2 Cpa.g.sc7.170 Cpa.g.sc8.273 Cpa.g.sc8.274 Cpa.g.sc8.277 Cpa.g.sc81.111 Cpa.g.sc84.75

Solute transport > carrier-mediated transport > VIT family (6):
Cpa.g.sc21.186 Cpa.g.sc6.375 Cpa.g.sc2.47 Cpa.g.sc3.193 Cpa.g.sc2.168 Cpa.g.sc2.49

Solute transport > carrier-mediated transport > solute transporter (MTCC) (58):
- Cpa.g.c28192.2
- Cpa.g.c31610.1
- Cpa.g.c38118
- Cpa.g.sc1.52
- Cpa.g.sc11.156
- Cpa.g.sc112.80
- Cpa.g.sc115.6
- Cpa.g.sc119.51
- Cpa.g.sc12.215
- Cpa.g.sc12.216
- Cpa.g.sc1222.2
- Cpa.g.sc14.203
- Cpa.g.sc151.39
- Cpa.g.sc16.162
- Cpa.g.sc176.4
- Cpa.g.sc19.213
- Cpa.g.sc19.258
- Cpa.g.sc19.259
- Cpa.g.sc19.260
- Cpa.g.sc194.1
- Cpa.g.sc194.10
- Cpa.g.sc194.11
- Cpa.g.sc2.367
- Cpa.g.sc21.2
- Cpa.g.sc2485.1
- Cpa.g.sc25.94
- Cpa.g.sc26.100
- Cpa.g.sc27.41
- Cpa.g.sc3.245
- Cpa.g.sc3.47
- Cpa.g.sc36.130
- Cpa.g.sc36.20
- Cpa.g.sc48.42
- Cpa.g.sc49.41
- Cpa.g.sc5.221
- Cpa.g.sc55.41
- Cpa.g.sc56.102
- Cpa.g.sc6.183
- Cpa.g.sc60.50
- Cpa.g.sc65.56
- Cpa.g.sc7.162
- Cpa.g.sc7.188
- Cpa.g.sc7.193
- Cpa.g.sc7.241
- Cpa.g.sc7.243
- Cpa.g.sc70.82
- Cpa.g.sc71.59
- Cpa.g.sc72.6
- Cpa.g.sc74.51
- Cpa.g.sc74.52
- Cpa.g.sc75.46
- Cpa.g.sc83.66
- Cpa.g.sc84.70
- Cpa.g.sc883.2
- Cpa.g.sc9.155
- Cpa.g.sc9.156
- Cpa.g.sc91.81
- Cpa.g.sc994.2

Solute transport > carrier-mediated transport > maltose transporter (MEX) (1):
- Cpa.g.sc43.152

Solute transport > carrier-mediated transport > anion channel / anion:proton antiporter (CLC) (7):
- Cpa.g.sc46.55
- Cpa.g.sc171.26
- Cpa.g.sc63.41
- Cpa.g.sc12.59
- Cpa.g.c29844
- Cpa.g.sc58.132
- Cpa.g.sc248.2

Solute transport > carrier-mediated transport > nucleoside transporter (ENT) (4):
Cpa.g.sc27.139, Cpa.g.sc34.66, Cpa.g.sc46.12, Cpa.g.sc69.18

Solute transport > carrier-mediated transport > phosphate transporter (PHT2) (1):
- Cpa.g.sc33.20

Solute transport > carrier-mediated transport > glycerate:glycolate transporter (PLGG1) (1):
Cpa.g.sc757.1

Solute transport > carrier-mediated transport > potassium/sodium cation transporter (HKT) (2):
- Cpa.g.sc115.37
- Cpa.g.sc21.236

Solute transport > carrier-mediated transport > MFS superfamily (168):
Cpa.g.c28770.2, Cpa.g.c30701.1, Cpa.g.c31100, Cpa.g.c32097, Cpa.g.c33460, Cpa.g.c39890, Cpa.g.sc1.12, Cpa.g.sc1.182, Cpa.g.sc10.132, Cpa.g.sc10.134, Cpa.g.sc10.4, Cpa.g.sc1028.2, Cpa.g.sc108.50, Cpa.g.sc1088.3, Cpa.g.sc11.15, Cpa.g.sc111.35, Cpa.g.sc1119.2, Cpa.g.sc112.47, Cpa.g.sc112.56, Cpa.g.sc112.59, Cpa.g.sc112.62, Cpa.g.sc1178.2, Cpa.g.sc1208.1, Cpa.g.sc1218.2, Cpa.g.sc125.47,
Cpa.g.sc129.32, Cpa.g.sc13.274, Cpa.g.sc1308.2, Cpa.g.sc1308.3, Cpa.g.sc132.11, Cpa.g.sc132.14, Cpa.g.sc1323.2, Cpa.g.sc1337.3, Cpa.g.sc139.49, Cpa.g.sc139.51, Cpa.g.sc139.52, Cpa.g.sc139.54, Cpa.g.sc139.55, Cpa.g.sc139.56, Cpa.g.sc14.79, Cpa.g.sc145.19, Cpa.g.sc148.34, Cpa.g.sc158.14, Cpa.g.sc1629.1, Cpa.g.sc163.8, Cpa.g.sc165.44, Cpa.g.sc165.45, Cpa.g.sc17.149, Cpa.g.sc17.187, Cpa.g.sc17.188,
Cpa.g.sc17.189, Cpa.g.sc17.190, Cpa.g.sc17.202, Cpa.g.sc170.55, Cpa.g.sc171.7, Cpa.g.sc1718.2, Cpa.g.sc173.17, Cpa.g.sc177.23, Cpa.g.sc177.24, Cpa.g.sc177.25, Cpa.g.sc18.180, Cpa.g.sc183.3, Cpa.g.sc183.30, Cpa.g.sc19.94, Cpa.g.sc2.76, Cpa.g.sc20.119, Cpa.g.sc20.120, Cpa.g.sc20.121, Cpa.g.sc23.104, Cpa.g.sc23.105, Cpa.g.sc23.67, Cpa.g.sc23.70, Cpa.g.sc23.71, Cpa.g.sc23.78, Cpa.g.sc235.1,
Cpa.g.sc235.2, Cpa.g.sc246.12, Cpa.g.sc26.117, Cpa.g.sc26.18, Cpa.g.sc26.258, Cpa.g.sc27.258, Cpa.g.sc271.4, Cpa.g.sc271.6, Cpa.g.sc277.4, Cpa.g.sc29.18, Cpa.g.sc29.20, Cpa.g.sc3.122, Cpa.g.sc3.179, Cpa.g.sc3.321, Cpa.g.sc3.46, Cpa.g.sc324.1, Cpa.g.sc33.172, Cpa.g.sc34.136, Cpa.g.sc3403.1, Cpa.g.sc3525.1, Cpa.g.sc36.122, Cpa.g.sc36.202, Cpa.g.sc37.164, Cpa.g.sc38.69, Cpa.g.sc39.71,
Cpa.g.sc394.2, Cpa.g.sc394.3, Cpa.g.sc40.33, Cpa.g.sc41.40, Cpa.g.sc43.151, Cpa.g.sc44.20, Cpa.g.sc44.67, Cpa.g.sc44.68, Cpa.g.sc447.2, Cpa.g.sc46.105, Cpa.g.sc46.82, Cpa.g.sc475.1, Cpa.g.sc48.168, Cpa.g.sc48.2, Cpa.g.sc48.228, Cpa.g.sc488.2, Cpa.g.sc5.254, Cpa.g.sc5.279, Cpa.g.sc5.280, Cpa.g.sc5.282, Cpa.g.sc5.283, Cpa.g.sc50.25, Cpa.g.sc50.27, Cpa.g.sc508.2, Cpa.g.sc508.3,
Cpa.g.sc508.5, Cpa.g.sc53.148, Cpa.g.sc56.114, Cpa.g.sc56.118, Cpa.g.sc56.119, Cpa.g.sc56.19, Cpa.g.sc56.50, Cpa.g.sc56.58, Cpa.g.sc59.25, Cpa.g.sc6.119, Cpa.g.sc6.266, Cpa.g.sc6.421, Cpa.g.sc6.49, Cpa.g.sc60.12, Cpa.g.sc60.13, Cpa.g.sc62.120, Cpa.g.sc62.121, Cpa.g.sc62.124, Cpa.g.sc621.3, Cpa.g.sc65.29, Cpa.g.sc65.30, Cpa.g.sc66.71, Cpa.g.sc69.88, Cpa.g.sc71.13, Cpa.g.sc73.64,
Cpa.g.sc75.41, Cpa.g.sc75.96, Cpa.g.sc8.91, Cpa.g.sc80.119, Cpa.g.sc80.120, Cpa.g.sc80.71, Cpa.g.sc81.99, Cpa.g.sc84.123, Cpa.g.sc89.8, Cpa.g.sc9.137, Cpa.g.sc91.48, Cpa.g.sc92.102, Cpa.g.sc92.65, Cpa.g.sc925.1, Cpa.g.sc97.29, Cpa.g.sc99.25, Cpa.g.sc99.26, Cpa.g.sc99.27

Solute transport > carrier-mediated transport > manganese/calcium cation transporter (BICAT) (4):
- Cpa.g.sc1.207
- Cpa.g.sc321.3
- Cpa.g.sc39.1
- Cpa.g.sc59.78

Solute transport > carrier-mediated transport > fatty acid transporter (FAX) (1):
Cpa.g.sc97.18

Solute transport > carrier-mediated transport > MPC pyruvate carrier complex (2):
- Cpa.g.sc190.34
- Cpa.g.sc152.67

Solute transport > carrier-mediated transport > plastidial nitrite transporter (NITR2) (1):
- Cpa.g.sc414.2

Solute transport > carrier-mediated transport > plastidial iron permease (PIC1) (1):
Cpa.g.sc106.89

Solute transport > carrier-mediated transport > choline transporter (CHER/CTL1) (1):
- Cpa.g.sc80.47

Solute transport > carrier-mediated transport > APC superfamily (109):
- Cpa.g.c26967
- Cpa.g.c29648
- Cpa.g.c35640
- Cpa.g.c36586
- Cpa.g.c37856
- Cpa.g.c44618
- Cpa.g.c44825
- Cpa.g.sc1.210
- Cpa.g.sc1.331
- Cpa.g.sc10.137
- Cpa.g.sc10.199
- Cpa.g.sc10.202
- Cpa.g.sc10.85
- Cpa.g.sc101.25
- Cpa.g.sc106.29
- Cpa.g.sc106.39
- Cpa.g.sc106.75
- Cpa.g.sc110.30
- Cpa.g.sc1125.1
- Cpa.g.sc119.72
- Cpa.g.sc119.73
- Cpa.g.sc12.85
- Cpa.g.sc12.86
- Cpa.g.sc12.87
- Cpa.g.sc128.28
- Cpa.g.sc132.16
- Cpa.g.sc137.9
- Cpa.g.sc1395.1
- Cpa.g.sc14.236
- Cpa.g.sc14.257
- Cpa.g.sc14.258
- Cpa.g.sc140.40
- Cpa.g.sc140.51
- Cpa.g.sc1400.1
- Cpa.g.sc146.51
- Cpa.g.sc1539.2
- Cpa.g.sc155.30
- Cpa.g.sc160.30
- Cpa.g.sc161.30
- Cpa.g.sc161.32
- Cpa.g.sc17.78
- Cpa.g.sc17.79
- Cpa.g.sc17.90
- Cpa.g.sc19.100
- Cpa.g.sc19.101
- Cpa.g.sc19.102
- Cpa.g.sc19.209
- Cpa.g.sc19.236
- Cpa.g.sc19.81
- Cpa.g.sc19.84
- Cpa.g.sc2.430
- Cpa.g.sc20.138
- Cpa.g.sc20.139
- Cpa.g.sc20.224
- Cpa.g.sc21.126
- Cpa.g.sc222.3
- Cpa.g.sc23.119
- Cpa.g.sc26.222
- Cpa.g.sc287.3
- Cpa.g.sc3.361
- Cpa.g.sc30.145
- Cpa.g.sc30.98
- Cpa.g.sc314.6
- Cpa.g.sc334.2
- Cpa.g.sc34.194
- Cpa.g.sc357.7
- Cpa.g.sc36.16
- Cpa.g.sc37.15
- Cpa.g.sc37.151
- Cpa.g.sc37.169
- Cpa.g.sc4.101
- Cpa.g.sc4.66
- Cpa.g.sc43.108
- Cpa.g.sc43.6
- Cpa.g.sc47.52
- Cpa.g.sc47.53
- Cpa.g.sc47.67
- Cpa.g.sc5.129
- Cpa.g.sc5.170
- Cpa.g.sc5.358
- Cpa.g.sc52.108
- Cpa.g.sc53.35
- Cpa.g.sc53.38
- Cpa.g.sc53.39
- Cpa.g.sc55.17
- Cpa.g.sc575.2
- Cpa.g.sc583.2
- Cpa.g.sc59.30
- Cpa.g.sc6.363
- Cpa.g.sc6.70
- Cpa.g.sc64.128
- Cpa.g.sc64.129
- Cpa.g.sc64.140
- Cpa.g.sc65.154
- Cpa.g.sc66.93
- Cpa.g.sc66.96
- Cpa.g.sc67.90
- Cpa.g.sc69.9
- Cpa.g.sc7.132
- Cpa.g.sc7.217
- Cpa.g.sc7.88
- Cpa.g.sc70.45
- Cpa.g.sc76.41
- Cpa.g.sc77.88
- Cpa.g.sc875.3
- Cpa.g.sc9.194
- Cpa.g.sc90.24
- Cpa.g.sc91.3
- Cpa.g.sc91.37

Solute transport > carrier-mediated transport > MOP superfamily (43):
- Cpa.g.sc107.4
- Cpa.g.sc107.90
- Cpa.g.sc11.27
- Cpa.g.sc150.35
- Cpa.g.sc152.2
- Cpa.g.sc152.3
- Cpa.g.sc152.4
- Cpa.g.sc170.17
- Cpa.g.sc170.19
- Cpa.g.sc19.66
- Cpa.g.sc20.190
- Cpa.g.sc21.71
- Cpa.g.sc21.76
- Cpa.g.sc269.2
- Cpa.g.sc275.2
- Cpa.g.sc29.67
- Cpa.g.sc3.444
- Cpa.g.sc3.445
- Cpa.g.sc3.446
- Cpa.g.sc33.13
- Cpa.g.sc394.1
- Cpa.g.sc5.231
- Cpa.g.sc50.123
- Cpa.g.sc50.172
- Cpa.g.sc55.160
- Cpa.g.sc55.57
- Cpa.g.sc62.48
- Cpa.g.sc62.49
- Cpa.g.sc62.50
- Cpa.g.sc6264.1
- Cpa.g.sc65.94
- Cpa.g.sc65.95
- Cpa.g.sc73.21
- Cpa.g.sc73.22
- Cpa.g.sc73.24
- Cpa.g.sc73.51
- Cpa.g.sc73.52
- Cpa.g.sc74.87
- Cpa.g.sc78.24
- Cpa.g.sc8.215
- Cpa.g.sc80.81
- Cpa.g.sc80.83
- Cpa.g.sc84.57

Solute transport > carrier-mediated transport > BART superfamily (17):
Cpa.g.sc14.40, Cpa.g.sc183.10, Cpa.g.sc115.56, Cpa.g.sc29.61, Cpa.g.c44255, Cpa.g.sc0.46, Cpa.g.sc1720.1, Cpa.g.c24967.2, Cpa.g.sc92.84, Cpa.g.c26337.3, Cpa.g.sc6.357, Cpa.g.sc8.67, Cpa.g.c35483, Cpa.g.sc113.50, Cpa.g.sc127.48, Cpa.g.sc65.140, Cpa.g.sc682.5

Solute transport > carrier-mediated transport > TOC superfamily (20):
- Cpa.g.sc49.78
- Cpa.g.sc78.79
- Cpa.g.sc48.105
- Cpa.g.sc49.77
- Cpa.g.sc48.106
- Cpa.g.sc2817.1
- Cpa.g.c35275
- Cpa.g.sc16.194
- Cpa.g.sc4.143
- Cpa.g.sc55.92
- Cpa.g.c36848
- Cpa.g.sc3.56
- Cpa.g.sc9.173
- Cpa.g.sc4.141
- Cpa.g.c36958
- Cpa.g.sc5.109
- Cpa.g.sc51.71
- Cpa.g.sc81.12
- Cpa.g.sc37.129
- Cpa.g.sc99.60

Solute transport > carrier-mediated transport > IT superfamily (11):
Cpa.g.c28082.3, Cpa.g.c28082.5, Cpa.g.c31478.1, Cpa.g.sc1.242, Cpa.g.sc1.59, Cpa.g.sc106.85, Cpa.g.sc107.81, Cpa.g.sc14.107, Cpa.g.sc44.30, Cpa.g.sc480.1, Cpa.g.sc84.58

Solute transport > carrier-mediated transport > CPA superfamily (34):
Cpa.g.sc1.6, Cpa.g.sc117.28, Cpa.g.sc122.16, Cpa.g.sc136.53, Cpa.g.sc1537.1, Cpa.g.sc16.109, Cpa.g.sc18.224, Cpa.g.sc188.17, Cpa.g.sc188.7, Cpa.g.sc19.112, Cpa.g.sc19.120, Cpa.g.sc2.348, Cpa.g.sc2.359, Cpa.g.sc2.68, Cpa.g.sc20.197, Cpa.g.sc20.198, Cpa.g.sc20.55, Cpa.g.sc228.20, Cpa.g.sc3.257, Cpa.g.sc30.104, Cpa.g.sc30.105, Cpa.g.sc31.41, Cpa.g.sc321.6, Cpa.g.sc321.7, Cpa.g.sc381.1,
Cpa.g.sc381.2, Cpa.g.sc46.164, Cpa.g.sc476.1, Cpa.g.sc48.7, Cpa.g.sc5.244, Cpa.g.sc75.15, Cpa.g.sc85.110, Cpa.g.sc9.167, Cpa.g.sc93.16

Solute transport > carrier-mediated transport > CDF superfamily (24):
Cpa.g.c37389, Cpa.g.sc1.332, Cpa.g.sc11.155, Cpa.g.sc119.95, Cpa.g.sc12.88, Cpa.g.sc131.74, Cpa.g.sc131.78, Cpa.g.sc161.37, Cpa.g.sc25.133, Cpa.g.sc32.72, Cpa.g.sc32.73, Cpa.g.sc3592.2, Cpa.g.sc37.105, Cpa.g.sc415.5, Cpa.g.sc48.27, Cpa.g.sc57.86, Cpa.g.sc67.3, Cpa.g.sc67.6, Cpa.g.sc7.23, Cpa.g.sc7.24, Cpa.g.sc73.1, Cpa.g.sc85.51, Cpa.g.sc9.190, Cpa.g.sc9.258
